One subsystem of Minicystis-rosea (paromita98/RECONSTRUCTION-OF-GENOME-SCALE-METABOLIC-MODEL), a genome-scale metabolic model of Minicystis rosea: 16 reactions and 12 genes.

1. 4-Hydroxybenzoylformate carboxy-lyase, EC 4.1.1.7
   H+ + 4-Hydroxybenzoylformate -> CO2 + p-Hydroxybenzaldehyde  (cytosol)
   Genes: NZ_CP016211_1_77865_76303

2. 4-hydroxybenzaldehyde:NAD+ oxidoreductase, EC 1.2.1.28
   H2O + NAD + p-Hydroxybenzaldehyde <-> 2 H+ + NADH + 4-Hydroxybenzoate  (cytosol)
   Genes: NZ_CP016211_1_13020387_13018873 or NZ_CP016211_1_15517310_15515865 or NZ_CP016211_1_6107594_6108952 or NZ_CP016211_1_6728941_6727532

3. 4-Hydroxybenzaldehyde:NADP+ oxidoreductase, EC 1.2.1.7
   H2O + NADP + p-Hydroxybenzaldehyde <-> 2 H+ + NADPH + 4-Hydroxybenzoate  (cytosol)
   Genes: NZ_CP016211_1_2847143_2848453

4. mandelate racemase, EC 5.1.2.2
   (S)-Mandelate <-> (R)-Mandelate  (cytosol)

5. (S)-4-Hydroxymandelate racemase, EC 5.1.2.2
   (S)-4-Hydroxymandelate <-> (R)-4-Hydroxymandelate  (cytosol)

6. p-Methylbenzaldehyde:NADP+ oxidoreductase, EC 1.2.1.7
   H2O + NADP + p-Tolualdehyde <-> 2 H+ + NADPH + Toluate  (cytosol)
   Genes: NZ_CP016211_1_15299171_15297720 or NZ_CP016211_1_15517310_15515865 or NZ_CP016211_1_2847143_2848453 or NZ_CP016211_1_3965251_3966504 or NZ_CP016211_1_6107594_6108952

7. Benzaldehyde dehydrogenase, EC 1.2.1.7
   H2O + NAD + p-Tolualdehyde <-> 2 H+ + NADH + Toluate  (cytosol)
   Genes: NZ_CP016211_1_2847143_2848453

8. rxn03934, EC 1.2.1.7
   H2O + NADP + o-Tolualdehyde <-> 2 H+ + NADPH + o-Toluate  (cytosol)
   Genes: NZ_CP016211_1_15299171_15297720 or NZ_CP016211_1_15517310_15515865 or NZ_CP016211_1_2847143_2848453 or NZ_CP016211_1_3965251_3966504 or NZ_CP016211_1_6107594_6108952

9. rxn03935, EC 1.2.1.7
   H2O + NADP + m-Tolualdehyde <-> 2 H+ + NADPH + m-toluate  (cytosol)
   Genes: NZ_CP016211_1_15299171_15297720 or NZ_CP016211_1_15517310_15515865 or NZ_CP016211_1_2847143_2848453 or NZ_CP016211_1_3965251_3966504 or NZ_CP016211_1_6107594_6108952

10. Benzaldehyde dehydrogenase, EC 1.2.1.7
   H2O + NAD + m-Tolualdehyde <-> 2 H+ + NADH + m-toluate  (cytosol)
   Genes: NZ_CP016211_1_2847143_2848453

11. (S)-2-hydroxy-2-phenylacetate:acceptor 2-oxidoreductase, EC 1.1.99.31
   H+ + FMN + (S)-Mandelate -> Benzoylformate + FMNH2  (cytosol)
   Genes: NZ_CP016211_1_10954622_10953555

12. benzoylformate carboxy-lyase (benzaldehyde-forming), EC 4.1.1.7
   H+ + Benzoylformate -> CO2 + Benzaldehyde  (cytosol)
   Genes: NZ_CP016211_1_77865_76303

13. Benzaldehyde:NAD+ oxidoreductase, EC 1.2.1.29
   H2O + NAD + Benzaldehyde <-> 2 H+ + NADH + Benzoate  (cytosol)
   Genes: NZ_CP016211_1_15517310_15515865 or NZ_CP016211_1_2927564_2926212 or NZ_CP016211_1_3965251_3966504 or NZ_CP016211_1_6107717_6108952 or NZ_CP016211_1_6728974_6727532

14. benzaldehyde:NADP+ oxidoreductase, EC 1.2.1.7
   H2O + NADP + Benzaldehyde <-> 2 H+ + NADPH + Benzoate  (cytosol)
   Genes: NZ_CP016211_1_2847143_2848453

15. 3-hydroxybenzaldehyde:NADP+ oxidoreductase, EC 1.2.1.7
   H2O + NADP + 3-Hydroxybenzaldehyde <-> 2 H+ + NADPH + 3-Hydroxybenzoate  (cytosol)
   Genes: NZ_CP016211_1_2847143_2848453

16. 3-hydroxybenzaldehyde:NAD+ oxidoreductase, EC 1.2.1.28
   H2O + NAD + 3-Hydroxybenzaldehyde <-> 2 H+ + NADH + 3-Hydroxybenzoate  (cytosol)
   Genes: NZ_CP016211_1_13020387_13018873 or NZ_CP016211_1_15517310_15515865 or NZ_CP016211_1_6107594_6108952 or NZ_CP016211_1_6728941_6727532

Subsystem: mandelate degradation I